Riboflavin biosynthesis in Pseudomonas fulva 12-X

Class: Cofactor biosynthesis. Proteins placed by automatic annotation (unreviewed entries).

Sub-pathway: 2-hydroxy-3-oxobutyl phosphate from D-ribulose 5-phosphate
Step 1 of 1: 3,4-dihydroxy-2-butanone-4-phosphate synthase (EC 4.1.99.12). Genes: ribB (Psefu_0084, F6ACR4), ribB (Psefu_0688, F6AK20)
  D-ribulose 5-phosphate = (2S)-2-hydroxy-3-oxobutyl phosphate + formate + H(+) [RHEA:18457]

Sub-pathway: 5-amino-6-(D-ribitylamino)uracil from GTP
Step 1 of 4: GTP cyclohydrolase II (EC 3.5.4.25). Genes: ribA (Psefu_3777, F6AGG3)
  GTP + 4 H2O = 2,5-diamino-6-hydroxy-4-(5-phosphoribosylamino)-pyrimidine + formate + 2 phosphate + 3 H(+) [RHEA:23704]
Step 2 of 4: diaminohydroxyphosphoribosylaminopyrimidine deaminase (EC 3.5.4.26); 5-amino-6-(5-phosphoribosylamino)uracil reductase (EC 1.1.1.193). Genes: Psefu_0685 (F6AK17)
  2,5-diamino-6-hydroxy-4-(5-phosphoribosylamino)-pyrimidine + H2O + H(+) = 5-amino-6-(5-phospho-D-ribosylamino)uracil + NH4(+) [RHEA:21868]
  5-amino-6-(5-phospho-D-ribitylamino)uracil + NADP(+) = 5-amino-6-(5-phospho-D-ribosylamino)uracil + NADPH + H(+) [RHEA:17845]

Sub-pathway: riboflavin from 2-hydroxy-3-oxobutyl phosphate and 5-amino-6-(D-ribitylamino)uracil
Step 1 of 2: 6,7-dimethyl-8-ribityllumazine synthase (EC 2.5.1.78). Genes: ribH (Psefu_0686, F6AK18), ribH (Psefu_0689, F6AK21)
  (2S)-2-hydroxy-3-oxobutyl phosphate + 5-amino-6-(D-ribitylamino)uracil = 6,7-dimethyl-8-(1-D-ribityl)lumazine + phosphate + 2 H2O + H(+) [RHEA:26152]
